Pathway: Valine, leucine and isoleucine biosynthesis - Candidatus Methanospirare jalkutatii
KEGG pathway mjk00290
Organism: Candidatus Methanospirare jalkutatii (Prokaryotes > Archaea > Methanobacteriota > Methanospirare)
Genes are placed on KEGG's reference pathway by orthology. The organism may not use every step.
Only part of this genome's gene assignments is listed here.
Class: Metabolism > Amino acid metabolism

Valine/isoleucine biosynthesis, pyruvate => valine / 2-oxobutanoate => isoleucine (module M00019, complete in this genome)
(1) Pyruvate => (S)-2-Acetolactate. (S)-2-Acetolactate + CO2 <=> 2 Pyruvate (R00226, EC 2.2.1.6). Catalysed by acetolactate synthase I/II/III large subunit: ilvB (N2V74_02110), ilvB (N2V74_03750); acetolactate synthase I/III small subunit: ilvN (N2V74_02115), ilvN (N2V74_03745).
(2) (S)-2-Acetolactate <=> 3-Hydroxy-3-methyl-2-oxobutanoic acid (R05071, EC 1.1.1.86). Catalysed by ketol-acid reductoisomerase: ilvC (N2V74_02140), ilvC (N2V74_03720).
(3) 3-Hydroxy-3-methyl-2-oxobutanoic acid <=> (R)-2,3-Dihydroxy-3-methylbutanoate. (R)-2,3-Dihydroxy-3-methylbutanoate + NADP+ <=> 3-Hydroxy-3-methyl-2-oxobutanoic acid + NADPH + H+ (R04440, EC 1.1.1.86). Catalysed by ketol-acid reductoisomerase: ilvC.
* Alternative to steps 2-3: (S)-2-Acetolactate => (R)-2,3-Dihydroxy-3-methylbutanoate. (R)-2,3-Dihydroxy-3-methylbutanoate + NADP+ <=> (S)-2-Acetolactate + NADPH + H+ (R04439, EC 1.1.1.86). Catalysed by ketol-acid reductoisomerase: ilvC.
(4) (R)-2,3-Dihydroxy-3-methylbutanoate => 3-Methyl-2-oxobutanoic acid. (R)-2,3-Dihydroxy-3-methylbutanoate <=> 3-Methyl-2-oxobutanoic acid + H2O (R04441, EC 4.2.1.9). Catalysed by dihydroxy-acid dehydratase: ilvD (N2V74_02085), ilvD (N2V74_03775).
(5) 3-Methyl-2-oxobutanoic acid => L-Valine. Reaction R01214.
(6) New starting compound: 2-Oxobutanoate => (S)-2-Aceto-2-hydroxybutanoate. Pyruvate + 2-Oxobutanoate <=> (S)-2-Aceto-2-hydroxybutanoate + CO2 (R08648, EC 2.2.1.6). Catalysed by acetolactate synthase I/II/III large subunit: ilvB; acetolactate synthase I/III small subunit: ilvN.
(7) (S)-2-Aceto-2-hydroxybutanoate <=> (R)-3-Hydroxy-3-methyl-2-oxopentanoate (R05069, EC 1.1.1.86). Catalysed by ketol-acid reductoisomerase: ilvC.
(8) (R)-3-Hydroxy-3-methyl-2-oxopentanoate <=> (R)-2,3-Dihydroxy-3-methylpentanoate. (R)-2,3-Dihydroxy-3-methylpentanoate + NADP+ <=> (R)-3-Hydroxy-3-methyl-2-oxopentanoate + NADPH + H+ (R05068, EC 1.1.1.86). Catalysed by ketol-acid reductoisomerase: ilvC.
(9) (R)-2,3-Dihydroxy-3-methylpentanoate => (S)-3-Methyl-2-oxopentanoic acid. (R)-2,3-Dihydroxy-3-methylpentanoate <=> (S)-3-Methyl-2-oxopentanoic acid + H2O (R05070, EC 4.2.1.9). Catalysed by dihydroxy-acid dehydratase: ilvD.
(10) (S)-3-Methyl-2-oxopentanoic acid => L-Isoleucine. Reaction R02199.

Modules complete in this genome
* Valine/isoleucine biosynthesis, pyruvate => valine / 2-oxobutanoate => isoleucine (M00019)
